Pathway: DNA replication - Neopusillimonas aestuarii
KEGG pathway pud03030
Organism: Neopusillimonas aestuarii (Prokaryotes > Bacteria > Betaproteobacteria > Neopusillimonas)
The steps and any description are KEGG's general ones. This genome's genes are matched to them by orthology.
Only part of this genome's gene assignments is listed here.
Class: Genetic Information Processing > Replication and repair

[Genes]
- ligA (G9Q38_07910): NAD-dependent DNA ligase LigA [K01972; EC 6.5.1.2]
- G9Q38_12765: replicative DNA helicase [K02314; EC 5.6.2.3]
- G9Q38_12170: DNA primase [K02316; EC 2.7.7.101]
- G9Q38_14675: hypothetical protein [K02316; EC 2.7.7.101]
- polA (G9Q38_12835): DNA polymerase I [K02335; EC 2.7.7.7]
- dnaE (G9Q38_12630): DNA polymerase III subunit alpha [K02337; EC 2.7.7.7]
- G9Q38_03660: DNA polymerase III subunit beta [K02338; EC 2.7.7.7]
- G9Q38_08140: DNA polymerase III subunit chi [K02339; EC 2.7.7.7]
- G9Q38_08265: DNA polymerase III subunit delta [K02340; EC 2.7.7.7]
- holB (G9Q38_10850): DNA polymerase III subunit delta' [K02341; EC 2.7.7.7]
- dnaQ (G9Q38_06365): DNA polymerase III subunit epsilon [K02342; EC 2.7.7.7]
- G9Q38_07595: DNA polymerase III subunit epsilon [K02342; EC 2.7.7.7]
- dnaX (G9Q38_13680): DNA polymerase III subunit gamma/tau [K02343; EC 2.7.7.7]
- ssb (G9Q38_04325): single-strand DNA-binding protein [K03111]
- rnhA (G9Q38_06350): ribonuclease HI [K03469; EC 3.1.26.4]
- rnhB (G9Q38_11300): ribonuclease HII [K03470; EC 3.1.26.4]
